EMBL GEMs Tessaracoccus oleiagri CGMCC 1 9159: Transport, extracellular
Organism: Tessaracoccus oleiagri CGMCC 1 9159
33 reactions and 16 genes.
The model file names no subsystems; reactions are grouped by the subsystem or pathway that their identifiers have in BiGG, VMH, KEGG or MetaCyc, so a group may be only a fragment of its pathway.

reaction | equation | compartment | EC | gene rule | PMID
ACACt2: Acetoacetate transport via proton symport | Acetoacetate [extracellular space] + H+ [extracellular space] ⇌ Acetoacetate [cytosol] + H+ [cytosol] | several | - | - | -
ACALDt: Acetaldehyde reversible transport | Acetaldehyde [extracellular space] ⇌ Acetaldehyde [cytosol] | several | - | none (spontaneous) | -
ACMANApts: N-acetyl-D-mannosamine transport via PTS | Phosphoenolpyruvate [cytosol] + N-Acetyl-D-mannosamine [extracellular space] → N-Acetyl-D-mannosamine 6-phosphate [cytosol] + Pyruvate [cytosol] | several | - | - | -
ALAt2r: L alanine reversible transport via proton symport | L-Alanine [extracellular space] + H+ [extracellular space] ⇌ L-Alanine [cytosol] + H+ [cytosol] | several | - | WP_093248568.1 | -
ALAt4: Alanine-Sodium symporter | L-Alanine [extracellular space] + Sodium [extracellular space] → L-Alanine [cytosol] + Sodium [cytosol] | several | - | WP_093248568.1 | -
ARGt5r: ARGtiDF | L-Arginine [extracellular space] ⇌ L-Arginine [cytosol] | several | - | WP_093252673.1 | -
CHLt2: Choline transport via proton symport | Choline [extracellular space] + H+ [extracellular space] ⇌ Choline [cytosol] + H+ [cytosol] | several | - | WP_093248789.1 | -
CO2t: CO2 transporter via diffusion | CO2 [extracellular space] ⇌ CO2 [cytosol] | several | - | none (spontaneous) | -
D_LACt2: D lactate transport via proton symport | H+ [extracellular space] + D-Lactate [extracellular space] ⇌ H+ [cytosol] + D-Lactate [cytosol] | several | - | WP_093252845.1 | -
DRIBabc: Deoxyribose transport via ABC system | ATP [cytosol] + H2O [cytosol] + Deoxyribose [extracellular space] → ADP [cytosol] + H+ [cytosol] + Phosphate [cytosol] + Deoxyribose [cytosol] | several | - | - | -
ETHAt: Ethanolamine transport via diffusion  extracellular | Ethanolamine [extracellular space] ⇌ Ethanolamine [cytosol] | several | - | - | -
FORt: Formate transport via diffusion | Formate [extracellular space] ⇌ Formate [cytosol] | several | - | WP_093250181.1 | -
FUCt: L-fucose transport via proton symport | L-Fucose [extracellular space] + H+ [extracellular space] ⇌ L-Fucose [cytosol] + H+ [cytosol] | several | - | - | -
GLYCLTt2r: Glycolate transport via proton symport, reversible | Glycolate [extracellular space] + H+ [extracellular space] ⇌ Glycolate [cytosol] + H+ [cytosol] | several | - | WP_093252845.1 | -
GLYt2r: Glycine reversible transport via proton symport | Glycine [extracellular space] + H+ [extracellular space] ⇌ Glycine [cytosol] + H+ [cytosol] | several | - | WP_093248568.1 | -
GUAt2r: Guanine reversible transport via proton symport | Guanine [extracellular space] + H+ [extracellular space] → Guanine [cytosol] + H+ [cytosol] | several | - | WP_093249439.1 | -
H2Ot: H2O transport via diffusion | H2O [extracellular space] ⇌ H2O [cytosol] | several | - | none (spontaneous) | -
H2St | Hydrogen sulfide [extracellular space] ⇌ Hydrogen sulfide [cytosol] | several | - | none (spontaneous) | -
HXANt2r: Hypoxanthine reversible transport via proton symport | H+ [extracellular space] + Hypoxanthine [extracellular space] → H+ [cytosol] + Hypoxanthine [cytosol] | several | - | WP_093249439.1 | -
Kt2r: Potassium reversible transport  via proton symport | H+ [extracellular space] + Potassium [extracellular space] → H+ [cytosol] + Potassium [cytosol] | several | - | WP_093251879.1 | -
L_LACt2r: L lactate reversible transport via proton symport | H+ [extracellular space] + L-Lactate [extracellular space] ⇌ H+ [cytosol] + L-Lactate [cytosol] | several | - | WP_093252845.1 | -
LYSt5r: LYStiDF | L-Lysine [extracellular space] ⇌ L-Lysine [cytosol] | several | - | WP_093252673.1 | -
MELIBt2: Melibiose transport in via symport | H+ [extracellular space] + Melibiose [extracellular space] → H+ [cytosol] + Melibiose [cytosol] | several | - | WP_093252659.1 | -
NAt3_1: Sodium proton antiporter  HNA is 11 | Sodium [cytosol] + H+ [extracellular space] → H+ [cytosol] + Sodium [extracellular space] | several | - | WP_093248636.1 or WP_093248637.1 or WP_093248640.1 or WP_093249537.1 | -
NAt3_15: Sodium proton antiporter (H:NA is 1.5) | 2 Sodium [cytosol] + 3 H+ [extracellular space] → 3 H+ [cytosol] + 2 Sodium [extracellular space] | several | - | WP_093252736.1 | -
NCAMUP: Nicotinamide acid uptake | Nicotinamide [extracellular space] → Nicotinamide [cytosol] | several | - | - | -
NH4t: Ammonia reversible transport | Ammonium [extracellular space] ⇌ Ammonium [cytosol] | several | - | WP_093249667.1 (can also be spontaneous) | -
NOt: NO transport (diffusion) | Nitric oxide [extracellular space] ⇌ Nitric oxide [cytosol] | several | - | - | -
O2t: O2 transport  diffusion | O2 [extracellular space] ⇌ O2 [cytosol] | several | - | none (spontaneous) | -
ORNt: Ornithine transport via diffusion | Ornithine [extracellular space] ⇌ Ornithine [cytosol] | several | - | WP_093252673.1 | -
PNTOt2: Pantothenate reversible transport via proton symport | H+ [extracellular space] + (R)-Pantothenate [extracellular space] ⇌ H+ [cytosol] + (R)-Pantothenate [cytosol] | several | - | WP_093250783.1 | -
SPMDt3: Spermidine transport out via proton antiport | Spermidine [cytosol] + H+ [extracellular space] → H+ [cytosol] + Spermidine [extracellular space] | several | - | WP_093250890.1 | -
THMt2: Thiamine transport in via proton symport | H+ [extracellular space] + Thiamin [extracellular space] → H+ [cytosol] + Thiamin [cytosol] | several | - | - | -